Glycerophospholipid metabolism in Pseudogulbenkiania sp. (strain NH8B)
Subsystem of Path2Models BMID000000141975, a genome-scale metabolic model of Pseudogulbenkiania sp. (strain NH8B). It holds 21 reactions and 15 genes.
The model assigns no subsystems; reactions are grouped by the KEGG pathway of their KEGG reaction, so a group may be only a fragment of its pathway. Arrows are two-way because the pipeline did not curate directions.

1. CDP-diacylglycerol:L-serine 3-phosphatidyltransferase, EC 2.7.8.8
   H(+) + CMP + 3-sn-phosphatidyl-L-serine ⇌ a CDP-diacylglycerol + L-serine  (intracellular)
   Genes: NH8B_3849

2. CTP:phosphatidate cytidyltransferase, EC 2.7.7.41
   H(+) + diphosphate(3-) + a CDP-diacylglycerol ⇌ H(+) + a 1,2-diacylglycerol-3-phosphate + CTP(3-)  (intracellular)
   Genes: NH8B_2565

3. acyl-CoA:1-acyl-sn-glycerol-3-phosphate 2-O-acyltransferase, EC 2.3.1.51
   a 1,2-diacylglycerol-3-phosphate + CoA ⇌ 1-acyl-sn-glycerol 3-phosphate + acyl-CoA  (intracellular)
   Genes: NH8B_0851 or NH8B_3582

4. acyl-CoA:sn-glycerol-3-phosphate 1-O-acyltransferase, EC 2.3.1.15
   CoA + 1-acyl-sn-glycerol 3-phosphate ⇌ acyl-CoA + sn-glycerol 3-phosphate(2-)  (intracellular)
   Genes: NH8B_0659 or NH8B_3240

5. sn-Glycero-3-phosphoethanolamine glycerophosphohydrolase, EC 3.1.4.2, 3.1.4.46
   H2O + sn-glycero-3-phosphoethanolamine zwitterion ⇌ H(+) + ethanolamine + sn-glycerol 3-phosphate(2-)  (intracellular)
   Genes: NH8B_4120

6. L-1-phosphatidylethanolamine:L-serine phosphatidyltransferase, EC 2.7.8.29
   ethanolamine + 3-sn-phosphatidyl-L-serine ⇌ sn-glycero-3-phosphoethanolamine zwitterion + L-serine  (intracellular)
   Genes: NH8B_3850

7. Phosphatidylethanolamine 2-acylhydrolase, EC 3.1.1.4
   H2O + sn-glycero-3-phosphoethanolamine zwitterion ⇌ H(+) + fatty acid anion + 1-acyl-sn-glycero-3-phosphoethanolamine  (intracellular)
   Genes: NH8B_0720

8. Phosphatidylcholine 1-acylhydrolase, EC 3.1.1.32
   H(+) + 2-acylglycerophosphocholine + fatty acid anion ⇌ H(+) + a 1,2-diacyl-sn-glycero-3-phosphocholine + H2O  (intracellular)
   Genes: NH8B_0720

9. Phosphatidylcholine 2-acylhydrolase, EC 3.1.1.4
   H(+) + fatty acid anion + 1-acylglycerophosphocholine ⇌ H(+) + a 1,2-diacyl-sn-glycero-3-phosphocholine + H2O  (intracellular)
   Genes: NH8B_0720

10. Phosphatidylserine 1-acylhydrolase, EC 3.1.1.32
   H2O + 3-sn-phosphatidyl-L-serine ⇌ 2-acyl-sn-glycero-3-phosphoserine + fatty acid anion  (intracellular)
   Genes: NH8B_0720

11. Phosphatidylethanolamine 1-acylhydrolase, EC 3.1.1.32
   H2O + sn-glycero-3-phosphoethanolamine zwitterion ⇌ H(+) + fatty acid anion + 2-acyl-sn-glycero-3-phosphoethanolamine  (intracellular)
   Genes: NH8B_0720

12. Phsophatidyl-L-serine carboxy-lyase, EC 4.1.1.65
   H(+) + 3-sn-phosphatidyl-L-serine ⇌ CO(2) + sn-glycero-3-phosphoethanolamine zwitterion  (intracellular)
   Genes: NH8B_3850

13. sn-Glycerol-3-phosphate:NAD+ 2-oxidoreductase, EC 1.1.1.261, 1.1.1.8, 1.1.1.94
   H(+) + NADH(2-) + glycerone phosphate ⇌ sn-glycerol 3-phosphate(2-) + NAD(+)  (intracellular)
   Genes: NH8B_3395

14. sn-Glycerol-3-phosphate:NADP+ 2-oxidoreductase, EC 1.1.1.261, 1.1.1.94
   H(+) + NADPH + glycerone phosphate ⇌ NADP(+) + sn-glycerol 3-phosphate(2-)  (intracellular)
   Genes: NH8B_3395

15. sn-Glycerol-3-phosphate:(acceptor) 2-oxidoreductase, EC 1.1.5.3, 1.1.99.5
   H(+) + sn-glycerol 3-phosphate(2-) + FAD ⇌ H(+) + FADH2 + glycerone phosphate  (intracellular)
   Genes: NH8B_4121

16. Phosphatidylglycerophosphate phosphohydrolase, EC 3.1.3.27
   H2O + 3-(3-sn-phosphatidyl)-sn-glycerol 1-phosphate ⇌ sn-glycerol 3-phosphate(2-) + phosphate  (intracellular)
   Genes: NH8B_2382

17. sn-Glycero-3-phosphocholine glycerophosphohydrolase, EC 3.1.4.2, 3.1.4.46
   H2O + L-alpha-glycerophosphocholine ⇌ H(+) + sn-glycerol 3-phosphate(2-) + choline  (intracellular)
   Genes: NH8B_4120

18. CDP-diacylglycerol:sn-glycerol-3-phosphate 3-phosphatidyltransferase, EC 2.7.8.5
   H(+) + CMP + 3-(3-sn-phosphatidyl)-sn-glycerol 1-phosphate ⇌ a CDP-diacylglycerol + sn-glycerol 3-phosphate(2-)  (intracellular)
   Genes: NH8B_3184

19. ATP:1,2-diacylglycerol 3-phosphotransferase, EC 2.7.1.107
   H(+) + a 1,2-diacylglycerol-3-phosphate + ADP ⇌ ATP + 1,2-diacyl-sn-glycerol  (intracellular)
   Genes: NH8B_0278 or NH8B_3465

20. 1,2-diacyl-sn-glycerol 3-phosphate phosphohydrolase, EC 3.1.3.4, 3.1.3.81
   1,2-diacyl-sn-glycerol + phosphate ⇌ a 1,2-diacylglycerol-3-phosphate + H2O  (intracellular)
   Genes: NH8B_0278 or NH8B_3465

21. CTP:1,2-diacyl-sn-glycerol 3-phosphotransferase, EC 2.7.1.174
   H(+) + a 1,2-diacylglycerol-3-phosphate + CDP ⇌ 1,2-diacyl-sn-glycerol + CTP(3-)  (intracellular)
   Genes: NH8B_0278 or NH8B_3465